Organism: Lotus japonicus
Source: MapMan bin assignment (PLAZA 5.0)

Genes assigned to this bin (4):
Lj4g0005654 Lj4g0020023 Lj5g0028215 Lj6g0024018

MapMan bin: Protein homeostasis > ubiquitin-proteasome system > ubiquitin-fold protein conjugation > ubiquitin conjugation (ubiquitylation) > ubiquitin-ligase E3 activities > RING-domain E3 ligase activities > E3 ubiquitin ligase (PIR)
Identifier: 19.2.2.1.4.3.7
Parent bin: Protein homeostasis > ubiquitin-proteasome system > ubiquitin-fold protein conjugation > ubiquitin conjugation (ubiquitylation) > ubiquitin-ligase E3 activities > RING-domain E3 ligase activities
